One subsystem of EMBL GEMs Frateuria terrea CGMCC 1 7053, a genome-scale metabolic model of Frateuria terrea CGMCC 1 7053: 12 reactions and 10 genes.
The model file names no subsystems; reactions are grouped by the subsystem or pathway that their identifiers have in BiGG, VMH, KEGG or MetaCyc, so a group may be only a fragment of its pathway.

reaction | equation | compartment | EC | gene rule | PMID
Glucose 6-phosphate dehydrogenase | D-Glucose 6-phosphate + Nicotinamide adenine dinucleotide phosphate ⇌ 6-phospho-D-glucono-1,5-lactone + H+ + Nicotinamide adenine dinucleotide phosphate - reduced | cytosol | 1.1.1.49 | WP_091335259.1 | -
6-phosphogluconolactonase | 6-phospho-D-glucono-1,5-lactone + H2O → 6-Phospho-D-gluconate + H+ | cytosol | 3.1.1.31 | WP_091335257.1 | -
6-phosphogluconate dehydratase | 6-Phospho-D-gluconate → 2-Dehydro-3-deoxy-D-gluconate 6-phosphate + H2O | cytosol | 4.2.1.12 | WP_091335255.1 | -
2-dehydro-3-deoxy-phosphogluconate aldolase | 2-Dehydro-3-deoxy-D-gluconate 6-phosphate → Glyceraldehyde 3-phosphate + Pyruvate | cytosol | 4.1.2.55 | WP_091335253.1 | -
Transaldolase | Glyceraldehyde 3-phosphate + Sedoheptulose 7-phosphate ⇌ D-Erythrose 4-phosphate + D-Fructose 6-phosphate | cytosol | 2.2.1.2 | WP_091334821.1 | -
Transketolase | D-Erythrose 4-phosphate + D-Xylulose 5-phosphate ⇌ D-Fructose 6-phosphate + Glyceraldehyde 3-phosphate | cytosol | 2.2.1.1 | WP_091338460.1 | -
Transketolase | Alpha-D-Ribose 5-phosphate + D-Xylulose 5-phosphate ⇌ Glyceraldehyde 3-phosphate + Sedoheptulose 7-phosphate | cytosol | 2.2.1.1 | WP_091338460.1 | -
Phosphogluconate dehydrogenase | 6-Phospho-D-gluconate + Nicotinamide adenine dinucleotide phosphate → CO2 + Nicotinamide adenine dinucleotide phosphate - reduced + D-Ribulose 5-phosphate | cytosol | 1.1.1.44 | WP_091337976.1 | -
Ribulose 5-phosphate 3-epimerase | D-Ribulose 5-phosphate ⇌ D-Xylulose 5-phosphate | cytosol | 5.1.3.1 | WP_091334662.1 | -
Ribose-5-phosphate isomerase | Alpha-D-Ribose 5-phosphate ⇌ D-Ribulose 5-phosphate | cytosol | 5.3.1.6 | WP_091334566.1 | -
Glucose 6 phosphate isomerase | D-Glucose 6-phosphate ⇌ Beta D glucose 6 phosphate | cytosol | 5.3.1.9 | WP_091336961.1 | -
Beta-D-Glucose-6-phosphate NADP+ 1-oxoreductase | Nicotinamide adenine dinucleotide phosphate + Beta D glucose 6 phosphate → 6-phospho-D-glucono-1,5-lactone + H+ + Nicotinamide adenine dinucleotide phosphate - reduced | cytosol | 1.1.1.49 | WP_091335259.1 | -

Genes: WP_091335253.1, WP_091335255.1, WP_091335259.1, WP_091336961.1, WP_091337976.1, WP_091335257.1, WP_091334662.1, WP_091334566.1, WP_091334821.1, WP_091338460.1

Subsystem: Pentose phosphate pathway